Organism: Schizosaccharomyces pombe

Inferred computationally, by protein orthology, from the curated human pathway; names of forms and residue numbers follow that pathway's proteins.

Steps, following the curated links (steps without a link are placed after those that make their inputs):

1. ARFGAPs stimulate ARF GTPase activity at the Golgi membrane
Inputs: RAB1:GTP:GBF1:ARF:GTP:coatomer:p24 dimers:ARFGAPs:SEC22B:cargo [Golgi membrane]
Outputs: ARF:GDP [cytosol] + ARFGAP1,2,3 [cytosol] + GBF1 (SPBC211.03c)(1-1860) [cytosol] + RAB1:GTP:coatomer:p24 dimers:SEC22B:cargo [transport vesicle]
Catalysed by: RAB1:GTP:GBF1:ARF:GTP:coatomer:p24 dimers:ARFGAPs:SEC22B:cargo [Golgi membrane], guanyl-nucleotide exchange factor activity (active unit: ARFs)
Where:
  RAB1:GTP:GBF1:ARF:GTP:coatomer:p24 dimers:ARFGAPs:SEC22B:cargo = complex of ARFGAP1,2,3, RAB1:GTP:GBF1:ARF:GTP:coatomer, p24 dimers, Ghost homologue of SEC22B, Golgi-to-ER cargo
  ARFGAP1,2,3 = any of Homologues of ARFGAP2, glo3(1-516)
  Homologues of ARFGAP2 = any of ARFGAP2 (SPCC622.14), glo3(2-521)
  RAB1:GTP:GBF1:ARF:GTP:coatomer = complex of RAB1:GTP:GBF1:ARF:GTP, coatomer
  RAB1:GTP:GBF1:ARF:GTP = complex of RAB1:GTP:GBF1, ARF:GTP
  RAB1:GTP:GBF1 = complex of GBF1 (SPBC211.03c)(1-1859), RAB1:GTP
  RAB1:GTP = complex of RAB1, GTP
  RAB1 = any of RAB1B (ypt1), RAB1A (ypt1)
  ARF:GTP = complex of ARFs, GTP
  ARFs = any of ARF4 (arf1), ARF5 (arf1), ARF1
  ARF4 (arf1): with N-myristoylglycine at 2
  coatomer = complex of tetrameric coatomer complex, trimeric coatomer complex
  tetrameric coatomer complex = complex of Ghost homologue of ARCN1, sec21(1-871), ret3(1-210), sec26
  trimeric coatomer complex = complex of sec27, sec28, COPA (SPBPJ4664.04)
  p24 dimers = any of TMED10 dimer, TMED2 dimer, TMED3 dimer, TMED7 dimer, TMED9 dimer
  TMED10 dimer = complex of 2 erv25
  TMED2 dimer = complex of 2 emp24(21-201)
  TMED3 dimer = complex of 2 Homologues of TMED3
  Homologues of TMED3 = any of TMED3 (SPAC17A5.08), emp24(24-217)
  TMED7 dimer = complex of 2 Homologues of TMED7
  Homologues of TMED7 = any of TMED7 (SPAC17A5.08), emp24(35-224)
  TMED9 dimer = complex of 2 TMED9 (SPBC16E9.09c)
  Golgi-to-ER cargo = any of SURF4:p24 complex, erd2
  SURF4:p24 complex = complex of TMED9 dimer, TMED2 dimer, SURF4 (SPCC970.06)(2-269), TMED10 dimer
  ARF:GDP = complex of ARFs, GDP
  RAB1:GTP:coatomer:p24 dimers:SEC22B:cargo = complex of Golgi-to-ER cargo, p24 dimers, Ghost homologue of SEC22B, coatomer, RAB1:GTP
PMID: 19631211, 20637885, 8253837

2. RAB:GTP recruits GBF1 to the Golgi membrane
Inputs: GBF1 (SPBC211.03c)(1-1860) [cytosol] + RAB1:GTP [Golgi membrane]
Outputs: RAB1:GTP:GBF1 [Golgi membrane]
PMID: 18524849, 16030262, 12047556, 17429068, 15813748, 17956946, 22013193, 16633337, 16926190
Followed by: step 3

3. GBF1 recruits ARF:GDP to the Golgi
Inputs: ARF:GDP [cytosol] + RAB1:GTP:GBF1 [Golgi membrane]
Outputs: RAB1:GTP:GBF1:ARF:GDP [Golgi membrane]
Where:
  RAB1:GTP:GBF1:ARF:GDP = complex of ARF:GDP, RAB1:GTP:GBF1
PMID: 18524849, 16030262, 17429068, 22013193, 16633337, 20357002
Followed by: step 4

4. GBF1 stimulates nucleotide exchange on ARF
Inputs: RAB1:GTP:GBF1:ARF:GDP [Golgi membrane] + GTP [cytosol]
Outputs: RAB1:GTP:GBF1:ARF:GTP [Golgi membrane] + GDP [cytosol]
Catalysed by: RAB1:GTP:GBF1:ARF:GDP [Golgi membrane], guanyl-nucleotide exchange factor activity (active unit: ARFs)
PMID: 15616190, 12047556, 15813748, 17956946, 22013193
Followed by: step 5

5. Active ARF recruits coatomer to the Golgi
Inputs: RAB1:GTP:GBF1:ARF:GTP [Golgi membrane] + coatomer [cytosol]
Outputs: RAB1:GTP:GBF1:ARF:GTP:coatomer [Golgi membrane]
PMID: 1957170, 1631136, 1680566, 21844168, 10921873, 16940185, 22013193, 9114004, 17451557, 22304919, 16926190, 10318838, 9751720, 17360540, 8505331, 8132710, 1898986

6. COPI vesicle uncoating at the ER
Inputs: RAB1:GTP:coatomer:p24 dimers:SEC22B:cargo:NBAS:RINT1:ZW10:STX18:USE1L:BNIP1 [endoplasmic reticulum membrane]
Outputs: p24 dimers [endoplasmic reticulum membrane] + Golgi-to-ER cargo [endoplasmic reticulum membrane] + coatomer [cytosol] + RAB1:GDP [cytosol] + SEC22B:STX18:USE1L:BNIP1 [endoplasmic reticulum membrane]
Where:
  RAB1:GTP:coatomer:p24 dimers:SEC22B:cargo:NBAS:RINT1:ZW10:STX18:USE1L:BNIP1 = complex of RAB1:GTP, NBAS:RINT1:ZW10, p24 dimers, Ghost homologue of SEC22B, coatomer, Golgi-to-ER cargo, STX18:USE1L:BNIP1
  NBAS:RINT1:ZW10 = complex of tip20, Ghost homologue of NBAS, Ghost homologue of ZW10
  STX18:USE1L:BNIP1 = complex of ufe1, sec20, USE1
  RAB1:GDP = complex of RAB1, GDP
  SEC22B:STX18:USE1L:BNIP1 = complex of Ghost homologue of SEC22B, STX18:USE1L:BNIP1
PMID: 20005805, 23396477, 19758564, 19151722
Followed by: step 7

7. NSF and SNAPs bind cis-SNARE at the ER membrane
Inputs: NSF hexamer [cytosol] + 3 sec17 [cytosol] + SEC22B:STX18:USE1L:BNIP1 [endoplasmic reticulum membrane]
Outputs: SEC22B:STX18:USE1:BNIP1L:3xSNAPs:NSF hexamer [endoplasmic reticulum membrane]
Where:
  NSF hexamer = complex of 6 NSF (sec18)
  SEC22B:STX18:USE1:BNIP1L:3xSNAPs:NSF hexamer = complex of Ghost homologue of SEC22B, NSF hexamer, 3 sec17, STX18:USE1L:BNIP1
PMID: 8620540, 8221884, 16912714, 19164740

Members (23): SPAC17A5.08, SPBC16E9.09c, SPBC211.03c, SPBPJ4664.04, SPCC622.14, SPCC970.06, arf1, emp24, erd2, erv25, glo3, ret3, sec17, sec18, sec20, sec21, sec26, sec27, sec28, tip20, ufe1, use1, ypt1

Pathway: COPI-dependent Golgi-to-ER retrograde traffic
Reactome R-SPO-6811434; GO: retrograde vesicle-mediated transport, Golgi to endoplasmic reticulum (GO:0006890)

Part of: Golgi-to-ER retrograde transport

PMID: 25364732, 10469566, 23378591, 19854180, 9813082, 23732476, 23873287, 24119662, 8001155